Glycolysis in Sphingobium terrigena

Class: Carbohydrate degradation. Proteins placed by automatic annotation (unreviewed entries).

Sub-pathway: D-glyceraldehyde 3-phosphate and glycerone phosphate from D-glucose
Step 2 of 4: glucose-6-phosphate isomerase (EC 5.3.1.9). Genes: tal (D0Z70_22130, A0A418YLN4), pgi (D0Z70_09755, A0A418YT76)
  alpha-D-glucose 6-phosphate = beta-D-fructose 6-phosphate [RHEA:11816]

Sub-pathway: D-glyceraldehyde 3-phosphate from glycerone phosphate
Step 1 of 1: triose-phosphate isomerase (EC 5.3.1.1). Genes: tpiA (D0Z70_08905, A0A418YTY1)
  D-glyceraldehyde 3-phosphate = dihydroxyacetone phosphate [RHEA:18585]

Sub-pathway: pyruvate from D-glyceraldehyde 3-phosphate
Step 2 of 5: phosphoglycerate kinase (EC 2.7.2.3). Genes: pgk (D0Z70_13975, A0A418YQQ8)
  (2R)-3-phosphoglycerate + ATP = (2R)-3-phospho-glyceroyl phosphate + ADP [RHEA:14801]
Step 3 of 5: phosphoglycerate mutase (2,3-diphosphoglycerate-dependent) (EC 5.4.2.11); phosphoglycerate mutase (2,3-diphosphoglycerate-independent) (EC 5.4.2.12). Genes: gpmA (D0Z70_08550, A0A418YTR1)
  (2R)-2-phosphoglycerate = (2R)-3-phosphoglycerate [RHEA:15901]
Step 4 of 5: phosphopyruvate hydratase (EC 4.2.1.11). Genes: eno (D0Z70_04700, A0A418YW52)
  (2R)-2-phosphoglycerate = phosphoenolpyruvate + H2O [RHEA:10164]
Step 5 of 5: pyruvate kinase (EC 2.7.1.40). Genes: pyk (D0Z70_06730, A0A418YUC3)
  pyruvate + ATP = phosphoenolpyruvate + ADP + H(+) [RHEA:18157]

Not placed at a step:
Other members. Genes: D0Z70_13970 (A0A418YR19)
